Organism: Mus musculus (translated from human by orthology)

Regulation collected from pathway and interaction resources:
- Hnf4a (Hepatocyte nuclear factor 4-alpha) acts on [this gene product] [SPIKE; PMID 16540586]
- Vdr (Vitamin D3 receptor) activates [this gene product] [SPIKE; PMID 11991950]
- Signalling regulators without a cited paper, each inhibits [this gene product]: Cyp2b10, Cyp2b19, Cyp2b23, Cyp2d22, Cyp2d40 [Wang]
- Signalling regulators without a cited paper, each activates [this gene product]: Foxa1 [Wang]
- Nr1i2 (Nuclear receptor subfamily 1 group I member 2) induces transcription of [this gene product] [ARACNe-GTEx, ExTRI, GEREDB, HTRI, HTRIdb, NTNU.Curated, TRRUST, DoRothEA confidence D; PMID 12869636, 14600250, 15919766, 16749864, 16936065, 18096673, 19702536, 20086032, 20167002, 20371638, 21292004, 24960263]
- Nr1i3 (Nuclear receptor subfamily 1 group I member 3) induces transcription of [this gene product] [ExTRI, GEREDB, HTRI, HTRIdb, NTNU.Curated, TRRUST, DoRothEA confidence D; PMID 11679585, 12181452, 12869636, 15919766, 16749864, 18552123, 19702536, 20167002, 20371638, 24960263]
- Hnf4a (Hepatocyte nuclear factor 4-alpha) induces transcription of [this gene product] [ARACNe-GTEx, DoRothEA-A, ExTRI, GEREDB, HTRI, HTRIdb, JASPAR, NTNU.Curated, PAZAR, TRRUST, DoRothEA confidence A; PMID 15919766, 16540586, 16882880, 18552123, 20086032, 21292004, 24960263, 7794915]
- Nr3c1 (Glucocorticoid receptor) induces transcription of [this gene product] [ExTRI, NTNU.Curated; PMID 11679585, 12869636, 17572486, 19702536, 24960263]
- Esr1 (Estrogen receptor) inhibits (majority of sources) or activates [this gene product] [DoRothEA-A, ExTRI, HTRI, HTRIdb, NTNU.Curated, TRRUST, DoRothEA confidence A; PMID 20675569, 21493749, 24960263]
- Gata2 (Endothelial transcription factor GATA-2) induces transcription of [this gene product] [ExTRI, GEREDB, NTNU.Curated, Pavlidis2021; PMID 19995889, 20206639]
- Gata4 (Transcription factor GATA-4) induces transcription of [this gene product] [ExTRI, GEREDB, NTNU.Curated, Pavlidis2021; PMID 19995889, 20206639]
- Ppara (Peroxisome proliferator-activated receptor alpha) represses transcription of [this gene product] [ExTRI, GEREDB, NTNU.Curated, TRRUST, DoRothEA confidence D; PMID 17405874, 20178979]
- Cebpa (CCAAT/enhancer-binding protein alpha) induces transcription of [this gene product] [ARACNe-GTEx, ExTRI, NTNU.Curated, PAZAR, DoRothEA confidence D; PMID 19702536]
- Ncoa6 induces transcription of [this gene product] [TRRUST; PMID 21292004]
- Ppargc1a (Peroxisome proliferator-activated receptor gamma coactivator 1-alpha) induces transcription of [this gene product] [TRRUST; PMID 16882880]
- Rorc induces transcription of [this gene product] [ExTRI, NTNU.Curated; PMID 19164466]
- Transcription factors without a cited paper, each regulates transcription of [this gene product]: Foxa3 [HOCOMOCO, TFe, DoRothEA confidence A]
- Binding partners, no direction known: Por [BioGRID, HINT, HPRD; PMID 19448135, 15680923, 9398194]

Target: Cyp2c50
Identifier: Q91X77
Protein name: Cytochrome P450 2C50